A KEGG organism pathway
Organism: Silurus meridionalis (southern catfish) (Eukaryotes > Animals > Fishes > Siluriformes)
Derived from the reference map by orthology, which does not show that the pathway is active here.

## Reactions
  (1R,2S)-Naphthalene 1,2-oxide => (1R)-Hydroxy-(2R)-glutathionyl-1,2-dihydronaphthalene. (1R,2S)-Naphthalene 1,2-oxide + Glutathione <=> (1R)-Hydroxy-(2R)-glutathionyl-1,2-dihydronaphthalene (R07002, EC 2.5.1.18). Catalysed by glutathione S-transferase: gsta.1 (124376975), mgst3a (124377466), mgst3b (124378331), gstt2 (124380673), gstr (124392183), 124396226, gstt1b (124398454), 124399890, 124400926; glutathione S-transferase kappa 1: gstk1 (124384095); glutathione S-transferase P: 124392962.
  (1R,2S)-Naphthalene 1,2-oxide => 1,2-Dihydronaphthalene-1,2-diol. (1R,2S)-Naphthalene 1,2-oxide + H2O <=> 1,2-Dihydronaphthalene-1,2-diol (R07013, EC 3.3.2.9). Catalysed by microsomal epoxide hydrolase: ephx5 (124376760), ephx1 (124376972).
  1,2-Dihydronaphthalene-1,2-diol => Naphthalene-1,2-diol. 1,2-Dihydronaphthalene-1,2-diol + NADP+ <=> Naphthalene-1,2-diol + NADPH + H+ (R07015, EC 1.3.1.20). Catalysed by dihydrodiol dehydrogenase / D-xylose 1-dehydrogenase (NADP): dhdh.2 (124395663).
  (1S,2R)-Naphthalene 1,2-oxide => (1R)-Glutathionyl-(2R)-hydroxy-1,2-dihydronaphthalene. (1S,2R)-Naphthalene 1,2-oxide + Glutathione <=> (1R)-Glutathionyl-(2R)-hydroxy-1,2-dihydronaphthalene (R07003, EC 2.5.1.18). Catalysed by glutathione S-transferase: gsta.1, mgst3a, mgst3b, gstt2, gstr, 124396226, gstt1b, 124399890, 124400926; glutathione S-transferase kappa 1: gstk1; glutathione S-transferase P: 124392962.
  (1S,2R)-Naphthalene 1,2-oxide => (1S)-Hydroxy-(2S)-glutathionyl-1,2-dihydronaphthalene. (1S,2R)-Naphthalene 1,2-oxide + Glutathione <=> (1S)-Hydroxy-(2S)-glutathionyl-1,2-dihydronaphthalene (R07004, EC 2.5.1.18). Catalysed by glutathione S-transferase: gsta.1, mgst3a, mgst3b, gstt2, gstr, 124396226, gstt1b, 124399890, 124400926; glutathione S-transferase kappa 1: gstk1; glutathione S-transferase P: 124392962.
  (1S,2R)-Naphthalene 1,2-oxide => 1,2-Dihydronaphthalene-1,2-diol. (1S,2R)-Naphthalene 1,2-oxide + H2O <=> 1,2-Dihydronaphthalene-1,2-diol (R07014, EC 3.3.2.9). Catalysed by microsomal epoxide hydrolase: ephx5, ephx1.
  1-Nitronaphthalene-7,8-oxide => 1-Nitro-7-hydroxy-8-glutathionyl-7,8-dihydronaphthalene. 1-Nitronaphthalene-7,8-oxide + Glutathione <=> 1-Nitro-7-hydroxy-8-glutathionyl-7,8-dihydronaphthalene (R07023, EC 2.5.1.18). Catalysed by glutathione S-transferase: gsta.1, mgst3a, mgst3b, gstt2, gstr, 124396226, gstt1b, 124399890, 124400926; glutathione S-transferase kappa 1: gstk1; glutathione S-transferase P: 124392962.
  1-Nitronaphthalene-7,8-oxide => 1-Nitro-7-glutathionyl-8-hydroxy-7,8-dihydronaphthalene. 1-Nitronaphthalene-7,8-oxide + Glutathione <=> 1-Nitro-7-glutathionyl-8-hydroxy-7,8-dihydronaphthalene (R07024, EC 2.5.1.18). Catalysed by glutathione S-transferase: gsta.1, mgst3a, mgst3b, gstt2, gstr, 124396226, gstt1b, 124399890, 124400926; glutathione S-transferase kappa 1: gstk1; glutathione S-transferase P: 124392962.
  1-Nitronaphthalene-5,6-oxide => 1-Nitro-5-hydroxy-6-glutathionyl-5,6-dihydronaphthalene. 1-Nitronaphthalene-5,6-oxide + Glutathione <=> 1-Nitro-5-hydroxy-6-glutathionyl-5,6-dihydronaphthalene (R07025, EC 2.5.1.18). Catalysed by glutathione S-transferase: gsta.1, mgst3a, mgst3b, gstt2, gstr, 124396226, gstt1b, 124399890, 124400926; glutathione S-transferase kappa 1: gstk1; glutathione S-transferase P: 124392962.
  1-Nitronaphthalene-5,6-oxide => 1-Nitro-5-glutathionyl-6-hydroxy-5,6-dihydronaphthalene. 1-Nitronaphthalene-5,6-oxide + Glutathione <=> 1-Nitro-5-glutathionyl-6-hydroxy-5,6-dihydronaphthalene (R07026, EC 2.5.1.18). Catalysed by glutathione S-transferase: gsta.1, mgst3a, mgst3b, gstt2, gstr, 124396226, gstt1b, 124399890, 124400926; glutathione S-transferase kappa 1: gstk1; glutathione S-transferase P: 124392962.
  1-Nitronaphthalene-5,6-oxide => 1-Nitro-5,6-dihydroxy-dihydronaphthalene. 1-Nitronaphthalene-5,6-oxide + H2O <=> 1-Nitro-5,6-dihydroxy-dihydronaphthalene (R07027, EC 3.3.2.9). Catalysed by microsomal epoxide hydrolase: ephx5, ephx1.
  Bromobenzene-3,4-oxide => 3,4-Dihydro-3-hydroxy-4-S-glutathionyl bromobenzene. Bromobenzene-3,4-oxide + Glutathione <=> 3,4-Dihydro-3-hydroxy-4-S-glutathionyl bromobenzene (R07069, EC 2.5.1.18). Catalysed by glutathione S-transferase: gsta.1, mgst3a, mgst3b, gstt2, gstr, 124396226, gstt1b, 124399890, 124400926; glutathione S-transferase kappa 1: gstk1; glutathione S-transferase P: 124392962.
  Bromobenzene-3,4-oxide => Bromobenzene-3,4-dihydrodiol. Bromobenzene-3,4-oxide + H2O <=> Bromobenzene-3,4-dihydrodiol (R07071, EC 3.3.2.9). Catalysed by microsomal epoxide hydrolase: ephx5, ephx1.
  Bromobenzene-2,3-oxide => 2,3-Dihydro-2-S-glutathionyl-3-hydroxy bromobenzene. Bromobenzene-2,3-oxide + Glutathione <=> 2,3-Dihydro-2-S-glutathionyl-3-hydroxy bromobenzene (R07070, EC 2.5.1.18). Catalysed by glutathione S-transferase: gsta.1, mgst3a, mgst3b, gstt2, gstr, 124396226, gstt1b, 124399890, 124400926; glutathione S-transferase kappa 1: gstk1; glutathione S-transferase P: 124392962.
  Bromobenzene-2,3-oxide => Bromobenzene-2,3-dihydrodiol. Bromobenzene-2,3-oxide + H2O <=> Bromobenzene-2,3-dihydrodiol (R07072, EC 3.3.2.9). Catalysed by microsomal epoxide hydrolase: ephx5, ephx1.
  Benzo[a]pyrene => Benzo[a]pyrene-4,5-oxide + Benzo[a]pyrene-9,10-oxide + Benzo[a]pyrene-7,8-oxide. Benzo[a]pyrene + NADPH + Oxygen + H+ <=> Benzo[a]pyrene-9,10-oxide + NADP+ + H2O (R07079, EC 1.14.14.1). Catalysed by cytochrome P450 family 1 subfamily B1: cyp1b1 (124378272).
  Benzo[a]pyrene-7,8-oxide => Benzo[a]pyrene-7,8-dihydrodiol. Benzo[a]pyrene-7,8-oxide + H2O <=> Benzo[a]pyrene-7,8-dihydrodiol (R07082, EC 3.3.2.9). Catalysed by microsomal epoxide hydrolase: ephx5, ephx1.
  Benzo[a]pyrene-7,8-dihydrodiol => 7,8-Dihydro-7-hydroxy-8-S-glutathionyl-benzo[a]pyrene. Benzo[a]pyrene-7,8-dihydrodiol + Glutathione <=> 7,8-Dihydro-7-hydroxy-8-S-glutathionyl-benzo[a]pyrene + H2O (R07084, EC 2.5.1.18). Catalysed by glutathione S-transferase: gsta.1, mgst3a, mgst3b, gstt2, gstr, 124396226, gstt1b, 124399890, 124400926; glutathione S-transferase kappa 1: gstk1; glutathione S-transferase P: 124392962.
  Benzo[a]pyrene-7,8-dihydrodiol => Benzo[a]pyrene-7,8-dihydrodiol-9,10-oxide. Benzo[a]pyrene-7,8-dihydrodiol + NADPH + Oxygen + H+ <=> Benzo[a]pyrene-7,8-dihydrodiol-9,10-oxide + NADP+ + H2O (R07085, EC 1.14.14.1). Catalysed by cytochrome P450 family 1 subfamily B1: cyp1b1.
  9-Hydroxybenzo[a]pyrene => 9-Hydroxybenzo[a]pyrene-4,5-oxide. 9-Hydroxybenzo[a]pyrene + NADPH + Oxygen + H+ <=> 9-Hydroxybenzo[a]pyrene-4,5-oxide + NADP+ + H2O (R07087, EC 1.14.14.1). Catalysed by cytochrome P450 family 1 subfamily B1: cyp1b1.
  Benzo[a]pyrene-4,5-oxide => 4,5-Dihydro-4-hydroxy-5-S-glutathionyl-benzo[a]pyrene. Benzo[a]pyrene-4,5-oxide + Glutathione <=> 4,5-Dihydro-4-hydroxy-5-S-glutathionyl-benzo[a]pyrene (R07083, EC 2.5.1.18). Catalysed by glutathione S-transferase: gsta.1, mgst3a, mgst3b, gstt2, gstr, 124396226, gstt1b, 124399890, 124400926; glutathione S-transferase kappa 1: gstk1; glutathione S-transferase P: 124392962.
  Benzo[a]pyrene => Benzo[a]pyrene-4,5-oxide + Benzo[a]pyrene-9,10-oxide + Benzo[a]pyrene-7,8-oxide. Benzo[a]pyrene + NADPH + Oxygen + H+ <=> Benzo[a]pyrene-7,8-oxide + NADP+ + H2O (R07080, EC 1.14.14.1). Catalysed by cytochrome P450 family 1 subfamily B1: cyp1b1.
  Benzo[a]pyrene => Benzo[a]pyrene-4,5-oxide + Benzo[a]pyrene-9,10-oxide + Benzo[a]pyrene-7,8-oxide. Benzo[a]pyrene + NADPH + Oxygen + H+ <=> Benzo[a]pyrene-4,5-oxide + NADP+ + H2O (R07081, EC 1.14.14.1). Catalysed by cytochrome P450 family 1 subfamily B1: cyp1b1.
  2,2-Dichloroacetaldehyde => S-(2,2-Dichloro-1-hydroxy)ethyl glutathione. 2,2-Dichloroacetaldehyde + Glutathione <=> S-(2,2-Dichloro-1-hydroxy)ethyl glutathione (R07091, EC 2.5.1.18). Catalysed by glutathione S-transferase: gsta.1, mgst3a, mgst3b, gstt2, gstr, 124396226, gstt1b, 124399890, 124400926; glutathione S-transferase kappa 1: gstk1; glutathione S-transferase P: 124392962.
  1,1-Dichloroethylene epoxide => 2-(S-Glutathionyl)acetyl chloride. 1,1-Dichloroethylene epoxide + Glutathione <=> 2-(S-Glutathionyl)acetyl chloride + Hydrochloric acid (R07092, EC 2.5.1.18). Catalysed by glutathione S-transferase: gsta.1, mgst3a, mgst3b, gstt2, gstr, 124396226, gstt1b, 124399890, 124400926; glutathione S-transferase kappa 1: gstk1; glutathione S-transferase P: 124392962.
  2-(S-Glutathionyl)acetyl chloride => 2-(S-Glutathionyl)acetyl glutathione. 2-(S-Glutathionyl)acetyl chloride + Glutathione <=> 2-(S-Glutathionyl)acetyl glutathione + Hydrochloric acid (R07094, EC 2.5.1.18). Catalysed by glutathione S-transferase: gsta.1, mgst3a, mgst3b, gstt2, gstr, 124396226, gstt1b, 124399890, 124400926; glutathione S-transferase kappa 1: gstk1; glutathione S-transferase P: 124392962.
  Chloroacetyl chloride => S-(2-Chloroacetyl)glutathione. Chloroacetyl chloride + Glutathione <=> S-(2-Chloroacetyl)glutathione + Hydrochloric acid (R07093, EC 2.5.1.18). Catalysed by glutathione S-transferase: gsta.1, mgst3a, mgst3b, gstt2, gstr, 124396226, gstt1b, 124399890, 124400926; glutathione S-transferase kappa 1: gstk1; glutathione S-transferase P: 124392962.
  Chloral hydrate => Trichloroacetate. Chloral hydrate + NAD+ <=> Trichloroacetate + NADH + H+ (R07104, EC 1.2.1.5). Catalysed by aldehyde dehydrogenase (NAD(P)+): aldh3b1 (124397111).
  Chloral hydrate => Trichloroethanol. Chloral hydrate + NADH + H+ <=> Trichloroethanol + NAD+ + H2O (R07105, EC 1.1.1.1). Catalysed by S-(hydroxymethyl)glutathione dehydrogenase / alcohol dehydrogenase: 124385887, adh5 (124385937), 124401236.
  Trichloroethanol <=> Trichloroethanol glucuronide. Trichloroethanol + UDP-glucuronate <=> Trichloroethanol glucuronide + UDP (R07106, EC 2.4.1.17). Catalysed by glucuronosyltransferase: 124377947, 124377948, 124379301, 124379542, 124379740, 124383304, ugt5g1 (124387863), 124392097, 124392098, ugt5f1 (124396104), ugt5e1 (124400265).
  Trichloroethene => S-(1,2-Dichlorovinyl)glutathione. Trichloroethene + Glutathione <=> S-(1,2-Dichlorovinyl)glutathione + Hydrochloric acid (R07100, EC 2.5.1.18). Catalysed by glutathione S-transferase: gsta.1, mgst3a, mgst3b, gstt2, gstr, 124396226, gstt1b, 124399890, 124400926; glutathione S-transferase kappa 1: gstk1; glutathione S-transferase P: 124392962.
  2-Bromoacetaldehyde => S-(Formylmethyl)glutathione. 2-Bromoacetaldehyde + Glutathione <=> S-(Formylmethyl)glutathione + Hydrobromic acid (R07116, EC 2.5.1.18). Catalysed by glutathione S-transferase: gsta.1, mgst3a, mgst3b, gstt2, gstr, 124396226, gstt1b, 124399890, 124400926; glutathione S-transferase kappa 1: gstk1; glutathione S-transferase P: 124392962.
  1,2-Dibromoethane => Glutathione episulfonium ion. 1,2-Dibromoethane + Glutathione + H+ <=> Glutathione episulfonium ion + 2 Hydrobromic acid (R07113, EC 2.5.1.18). Catalysed by glutathione S-transferase: gsta.1, mgst3a, mgst3b, gstt2, gstr, 124396226, gstt1b, 124399890, 124400926; glutathione S-transferase kappa 1: gstk1; glutathione S-transferase P: 124392962.
  Aflatoxin B1-exo-8,9-epoxide => Aflatoxin B1exo-8,9-epoxide-GSH. Aflatoxin B1-exo-8,9-epoxide + Glutathione <=> Aflatoxin B1exo-8,9-epoxide-GSH (R09409, EC 2.5.1.18). Catalysed by glutathione S-transferase: gsta.1, mgst3a, mgst3b, gstt2, gstr, 124396226, gstt1b, 124399890, 124400926; glutathione S-transferase kappa 1: gstk1; glutathione S-transferase P: 124392962.
  Aflatoxin B1-exo-8,9-epoxide => Aflatoxin B1 diol. Aflatoxin B1-exo-8,9-epoxide + H2O <=> Aflatoxin B1 diol (R09410, EC 3.3.2.9). Catalysed by microsomal epoxide hydrolase: ephx5, ephx1.
  Aflatoxin B1 dialdehyde <=> 1,2,3,4-Tetrahydro-alpha,7-dihydroxy-beta-(hydroxymethyl)-9-methoxy-3,4-dioxocyclopenta[c][1]benzopyran-6-propanal (R09412). Catalysed by aflatoxin B1 aldehyde reductase: akr7a3 (124402482).
  1,2,3,4-Tetrahydro-alpha,7-dihydroxy-beta-(hydroxymethyl)-9-methoxy-3,4-dioxocyclopenta[c][1]benzopyran-6-propanal <=> 6-[2,3-Dihydroxy-1-(hydroxymethyl)propyl]-1,2-dihydro-7-hydroxy-9-methoxy-cyclopenta[c][1]benzopyran-3,4-dione (R09414). Catalysed by aflatoxin B1 aldehyde reductase: akr7a3.
  Aflatoxin B1 dialdehyde <=> alpha-(1,2-Dihydroxyethyl)-1,2,3,4-tetrahydro-7-hydroxy-9-methoxy-3,4-dioxocyclopenta[c][1]benzopyran-6-acetaldehyde (R09413). Catalysed by aflatoxin B1 aldehyde reductase: akr7a3.
  alpha-(1,2-Dihydroxyethyl)-1,2,3,4-tetrahydro-7-hydroxy-9-methoxy-3,4-dioxocyclopenta[c][1]benzopyran-6-acetaldehyde <=> 6-[2,3-Dihydroxy-1-(hydroxymethyl)propyl]-1,2-dihydro-7-hydroxy-9-methoxy-cyclopenta[c][1]benzopyran-3,4-dione (R09415). Catalysed by aflatoxin B1 aldehyde reductase: akr7a3.
  7,12-Dimethylbenz[a]anthracene => 1a,11b-Dihydro-4,9-dimethylbenz[a]anthra[3,4-b]oxirene. 7,12-Dimethylbenz[a]anthracene + Oxygen + NADPH + H+ <=> 1a,11b-Dihydro-4,9-dimethylbenz[a]anthra[3,4-b]oxirene + H2O + NADP+ (R09416, EC 1.14.14.1). Catalysed by cytochrome P450 family 1 subfamily B1: cyp1b1.
  1a,11b-Dihydro-4,9-dimethylbenz[a]anthra[3,4-b]oxirene => trans-3,4-Dihydro-3,4-dihydroxy-7,12-dimethylbenz[a]anthracene. 1a,11b-Dihydro-4,9-dimethylbenz[a]anthra[3,4-b]oxirene + H2O <=> trans-3,4-Dihydro-3,4-dihydroxy-7,12-dimethylbenz[a]anthracene (R09417, EC 3.3.2.9). Catalysed by microsomal epoxide hydrolase: ephx5, ephx1.
  trans-3,4-Dihydro-3,4-dihydroxy-7,12-dimethylbenz[a]anthracene => (1aalpha,2beta,3alpha,11calpha)-1a,2,3,11c-Tetrahydro-6,11-dimethylbenzo[6,7]phenanthro[3,4-b]oxirene-2,3-diol. trans-3,4-Dihydro-3,4-dihydroxy-7,12-dimethylbenz[a]anthracene + Oxygen + NADPH + H+ <=> (1aalpha,2beta,3alpha,11calpha)-1a,2,3,11c-Tetrahydro-6,11-dimethylbenzo[6,7]phenanthro[3,4-b]oxirene-2,3-diol + H2O + NADP+ (R09418, EC 1.14.14.1). Catalysed by cytochrome P450 family 1 subfamily B1: cyp1b1.
  4-(N-Nitrosomethylamino)-1-(3-pyridyl)-1-butanone => 4-(Methylnitrosamino)-1-(3-pyridyl)-1-butanol. 4-(N-Nitrosomethylamino)-1-(3-pyridyl)-1-butanone + NADPH + H+ <=> 4-(Methylnitrosamino)-1-(3-pyridyl)-1-butanol + NADP+ (R09420, EC 1.1.1.146, 1.1.1.184). Catalysed by carbonyl reductase 1: cbr1 (124377931), 124398406, 124398407; corticosteroid 11-beta-dehydrogenase isozyme 1: hsd11b1la (124390749).
  Links 4-(Methylnitrosamino)-1-(3-pyridyl)-1-butanol and 4-(Methylnitrosamino)-1-(3-pyridyl)-1-butanol glucuronide. 4-(Methylnitrosamino)-1-(3-pyridyl)-1-butanol + UDP-glucuronate <=> 4-(Methylnitrosamino)-1-(3-pyridyl)-1-butanol glucuronide + UDP (R09426, EC 2.4.1.17). Catalysed by glucuronosyltransferase: 124377947, 124377948, 124379301, 124379542, 124379740, 124383304, ugt5g1, 124392097, 124392098, ugt5f1, ugt5e1.
  Links 4-(Methylnitrosamino)-1-(3-pyridyl)-1-butanol and NNAL-N-glucuronide. 4-(Methylnitrosamino)-1-(3-pyridyl)-1-butanol + UDP-glucuronate <=> NNAL-N-glucuronide + UDP (R09427, EC 2.4.1.17). Catalysed by glucuronosyltransferase: 124377947, 124377948, 124379301, 124379542, 124379740, 124383304, ugt5g1, 124392097, 124392098, ugt5f1, ugt5e1.
  7,12-Dimethylbenz[a]anthracene => 7,12-Dimethylbenz[a]anthracene 5,6-oxide. 7,12-Dimethylbenz[a]anthracene + Oxygen + NADPH + H+ <=> 7,12-Dimethylbenz[a]anthracene 5,6-oxide + H2O + NADP+ (R09442, EC 1.14.14.1). Catalysed by cytochrome P450 family 1 subfamily B1: cyp1b1.
  7,12-Dimethylbenz[a]anthracene 5,6-oxide => trans-5,6-Dihydro-5,6-dihydroxy-7,12-dimethylbenz[a]anthracene. 7,12-Dimethylbenz[a]anthracene 5,6-oxide + H2O <=> trans-5,6-Dihydro-5,6-dihydroxy-7,12-dimethylbenz[a]anthracene (R09443, EC 3.3.2.9). Catalysed by microsomal epoxide hydrolase: ephx5, ephx1.

Name of this pathway: Metabolism of xenobiotics by cytochrome P450 - Silurus meridionalis (southern catfish)
KEGG pathway smeo00980
Class: Metabolism > Xenobiotics biodegradation and metabolism
